Pathway: Lysine biosynthesis - Kwoniella shandongensis
KEGG pathway ksn00300
Organism: Kwoniella shandongensis (Eukaryotes > Fungi > Basidiomycetes > Tremellomycetes)
Derived from the reference map by orthology, which does not show that the pathway is active here.
Only part of this genome's gene assignments is listed here.
Class: Metabolism > Amino acid metabolism

## Lysine biosynthesis, 2-oxoglutarate => 2-oxoadipate (module M00433, complete in this genome)
1) 2-Oxoglutarate + Acetyl-CoA => (R)-2-Hydroxybutane-1,2,4-tricarboxylate. Acetyl-CoA + H2O + 2-Oxoglutarate <=> (R)-2-Hydroxybutane-1,2,4-tricarboxylate + CoA (R00271, EC 2.3.3.14). Catalysed by homocitrate synthase: CI109_106630 (43592463).
2) (R)-2-Hydroxybutane-1,2,4-tricarboxylate <=> (Z)-But-1-ene-1,2,4-tricarboxylate. (R)-2-Hydroxybutane-1,2,4-tricarboxylate <=> (Z)-But-1-ene-1,2,4-tricarboxylate + H2O (R03444, EC 4.2.1.-). Catalysed by homoaconitase: CI109_105379 (43591613).
3) (Z)-But-1-ene-1,2,4-tricarboxylate <=> Homoisocitrate. Homoisocitrate <=> (Z)-But-1-ene-1,2,4-tricarboxylate + H2O (R04371, EC 4.2.1.36). Catalysed by homoaconitate hydratase: CI109_106987 (43586062).
4) Homoisocitrate <=> 2-Oxoadipate. Homoisocitrate + NAD+ <=> 2-Oxoadipate + CO2 + NADH + H+ (R01934, EC 1.1.1.87). Catalysed by homoisocitrate dehydrogenase: CI109_103007 (43585495).

## Lysine biosynthesis, AAA pathway, 2-oxoglutarate => 2-aminoadipate => lysine (module M00030, partly present)
1) 2-Oxoglutarate + Acetyl-CoA => (R)-2-Hydroxybutane-1,2,4-tricarboxylate. Reaction R00271 (CI109_106630), as in step 1 of module M00433.
2) (R)-2-Hydroxybutane-1,2,4-tricarboxylate <=> (Z)-But-1-ene-1,2,4-tricarboxylate. Reaction R03444 (CI109_105379), as in step 2 of module M00433.
3) (Z)-But-1-ene-1,2,4-tricarboxylate <=> Homoisocitrate. Reaction R04371 (CI109_106987), as in step 3 of module M00433.
4) Homoisocitrate <=> 2-Oxoadipate. Reaction R01934 (CI109_103007), as in step 4 of module M00433.
5) 2-Oxoadipate <=> L-2-Aminoadipate. Reaction R01939.
6) L-2-Aminoadipate => L-2-Aminoadipate adenylate. L-2-Aminoadipate + ATP <=> L-2-Aminoadipate adenylate + Diphosphate (R03098, EC 1.2.1.95). Catalysed by L-2-aminoadipate reductase: CI109_103829 (43585776).
7) L-2-Aminoadipate adenylate => alpha-Aminoadipoyl-S-acyl enzyme. L-2-Aminoadipate adenylate + Holo-Lys2 <=> alpha-Aminoadipoyl-S-acyl enzyme + AMP (R04863, EC 1.2.1.95). Catalysed by L-2-aminoadipate reductase: CI109_103829.
8) alpha-Aminoadipoyl-S-acyl enzyme => L-2-Aminoadipate 6-semialdehyde. alpha-Aminoadipoyl-S-acyl enzyme + NADPH + H+ <=> L-2-Aminoadipate 6-semialdehyde + Holo-Lys2 + NADP+ (R04390, EC 1.2.1.95). Catalysed by L-2-aminoadipate reductase: CI109_103829.
9) L-2-Aminoadipate 6-semialdehyde <=> N6-(L-1,3-Dicarboxypropyl)-L-lysine. N6-(L-1,3-Dicarboxypropyl)-L-lysine + NADP+ + H2O <=> L-Glutamate + L-2-Aminoadipate 6-semialdehyde + NADPH + H+ (R02315, EC 1.5.1.10). Catalysed by spermidine synthase / saccharopine dehydrogenase (NADP+, L-glutamate-forming): CI109_103729 (43585877).
10) N6-(L-1,3-Dicarboxypropyl)-L-lysine <=> L-Lysine. N6-(L-1,3-Dicarboxypropyl)-L-lysine + NAD+ + H2O <=> L-Lysine + 2-Oxoglutarate + NADH + H+ (R00715, EC 1.5.1.7). Catalysed by saccharopine dehydrogenase (NAD+, L-lysine forming): CI109_102802 (43590172).

## Further reactions
L-Aspartate => 4-Phospho-L-aspartate. ATP + L-Aspartate <=> ADP + 4-Phospho-L-aspartate (R00480, EC 2.7.2.4). Catalysed by aspartate kinase: CI109_104174 (43588213).
4-Phospho-L-aspartate => L-Aspartate 4-semialdehyde. L-Aspartate 4-semialdehyde + Orthophosphate + NADP+ <=> 4-Phospho-L-aspartate + NADPH + H+ (R02291, EC 1.2.1.11). Catalysed by aspartate-semialdehyde dehydrogenase: CI109_101793 (43586386).
L-Homoserine <=> L-Aspartate 4-semialdehyde. L-Homoserine + NAD+ <=> L-Aspartate 4-semialdehyde + NADH + H+ (R01773, EC 1.1.1.3). Catalysed by homoserine dehydrogenase: CI109_106154 (43589060).
L-Homoserine <=> L-Aspartate 4-semialdehyde. L-Homoserine + NADP+ <=> L-Aspartate 4-semialdehyde + NADPH + H+ (R01775, EC 1.1.1.3). Catalysed by homoserine dehydrogenase: CI109_106154.

## Modules complete in this genome
Lysine biosynthesis, 2-oxoglutarate => 2-oxoadipate (M00433)
